L-asparagine biosynthesis in Anaerococcus tetradius

Class: Amino-acid biosynthesis. Proteins placed by automatic annotation (unreviewed entries).

Sub-pathway: L-asparagine from L-aspartate (ammonia route)
Step 1 of 1: aspartate--ammonia ligase (EC 6.3.1.1). Genes: asnA (HMPREF3200_00135, A0A133KIB7)
  L-aspartate + NH4(+) + ATP = L-asparagine + AMP + diphosphate + H(+) [RHEA:11372]
